MapMan bin: Protein homeostasis > ubiquitin-proteasome system > N-degron pathways > Arg/N-degron pathway
Species: Pisum sativum
Database: MapMan bin assignment (PLAZA 5.0)
Identifier: 19.2.1.2
Parent bin: Protein homeostasis > ubiquitin-proteasome system > N-degron pathways
Child terms with annotated genes: Protein homeostasis > ubiquitin-proteasome system > N-degron pathways > Arg/N-degron pathway > N-terminal modification (11); Protein homeostasis > ubiquitin-proteasome system > N-degron pathways > Arg/N-degron pathway > Arg/N-recognin activities (4)

Protein homeostasis > ubiquitin-proteasome system > N-degron pathways > Arg/N-degron pathway > N-terminal modification (11):
- Psat1g028080
- Psat1g075600
- Psat1g090040
- Psat1g128200
- Psat1g197760
- Psat2g070320
- Psat3g087480
- Psat3g196280
- Psat5g126400
- Psat5g247120
- Psat6g120120

Protein homeostasis > ubiquitin-proteasome system > N-degron pathways > Arg/N-degron pathway > Arg/N-recognin activities (4):
- Psat0s1248g0040
- Psat3g140000
- Psat3g144800
- Psat5g038080
